Pathway: Cationic antimicrobial peptide (CAMP) resistance - Corynebacterium minutissimum
KEGG pathway cmin01503
Organism: Corynebacterium minutissimum (Prokaryotes > Bacteria > Actinomycetota > Corynebacterium)
Genes are placed on KEGG's reference pathway by orthology. The organism may not use every step.
Class: Human Diseases > Drug resistance: antimicrobial

Genes
  cwlM (NCTC10288_00010): hydrolase [K01448; EC 3.5.1.28]
  ppiA (NCTC10288_02513): peptidyl-prolyl cis-trans isomerase [K03767; EC 5.2.1.8]
